# Two-component system - Actinomyces sp. Chiba101
KEGG pathway actc02020
Organism: Actinomyces sp. Chiba101 (Prokaryotes > Bacteria > Actinomycetota > Actinomyces)
Projected from a reference pathway through KEGG orthologs, so not all of it need apply to this organism.
Class: Environmental Information Processing > Signal transduction

## Interactions and regulation (reference wiring, genes placed by orthology)
- CHIBA101_0909 [desK] activates CHIBA101_0908 [desR] by phosphorylation.
- CO is linked to CHIBA101_1550 [devS] (relation type not given).
- CHIBA101_1550 [devS] activates CHIBA101_1551 [devR] by phosphorylation.
- Nitric oxide is linked to CHIBA101_1550 [devS] (relation type not given).
- CHIBA101_1927 [mtrB] activates CHIBA101_1928 [mtrA] by phosphorylation.
- CHIBA101_1928 [mtrA] induces expression of CHIBA101_2423 [dnaA].

## Genes
- CHIBA101_0468: trypsin [K08372; EC 3.4.21.-]
- CHIBA101_1927: two-component sensor histidine kinase [K07654; EC 2.7.13.3]
- CHIBA101_1928: two-component response regulator [K07670]
- CHIBA101_2423: replication initiator protein DnaA [K02313]
- CHIBA101_0897: ABC transporter component [K20490]
- CHIBA101_0896: hypothetical protein [K20491]
- CHIBA101_1723: NAD-dependent malic enzyme [K00027; EC 1.1.1.38]
- CHIBA101_1896: nitrate reductase alpha chain [K00370; EC 1.7.5.1, 1.7.99.-]
- CHIBA101_1897: nitrate reductase, beta subunit [K00371; EC 1.7.5.1, 1.7.99.-]
- CHIBA101_1899: respiratory nitrate reductase, gamma subunit [K00374; EC 1.7.5.1, 1.7.99.-]
- CHIBA101_1898: nitrate reductase, delta subunit [K00373]
- CHIBA101_0909: two-component sensor histidine kinase [K07778; EC 2.7.13.3]
- CHIBA101_0908: two-component response regulator [K07693]
- CHIBA101_1550: GAF family protein [K07682; EC 2.7.13.3]
- CHIBA101_1551: two-component response regulator [K07695]
- CHIBA101_0772: hypothetical protein [K02651]
- CHIBA101_2295: hypothetical protein [K02651]
- CHIBA101_0244: pilus assembly protein CpaF [K02283; EC 7.4.2.8]
- CHIBA101_0769: pilus assembly protein CpaF [K02283; EC 7.4.2.8]
- CHIBA101_2292: type II/IV secretion system protein [K02283; EC 7.4.2.8]
- CHIBA101_0245: hypothetical protein [K12510]
- CHIBA101_0770: type II secretion system protein [K12510]
- CHIBA101_2293: integral membrane protein [K12510]
- CHIBA101_0771: hypothetical protein [K12511]
- CHIBA101_2294: type II secretion system protein [K12511]
- CHIBA101_1396: glutamine synthetase, type I [K01915; EC 6.3.1.2]
- CHIBA101_1402: glutamine synthetase [K01915; EC 6.3.1.2]
- CHIBA101_0234: CRP/FNR family transcriptional regulator [K10914]
- CHIBA101_1546: cytochrome bd ubiquinol oxidase subunit I [K00425; EC 7.1.1.7]
- CHIBA101_1547: cytochrome bd ubiquinol oxidase subunit II [K00426; EC 7.1.1.7]
- CHIBA101_2311: low molecular weight protein-tyrosine-phosphatase [K25307; EC 3.1.3.48]
- CHIBA101_1004: UDP-N-acetylglucosamine 2-epimerase [K01791; EC 5.1.3.14]
- CHIBA101_1979: UDP-N-acetylglucosamine 2-epimerase [K01791; EC 5.1.3.14]
- CHIBA101_1702: nucleotide sugar dehydrogenase [K02472; EC 1.1.1.336]
